Pathway: Benzoate degradation - Staphylococcus shinii
KEGG pathway spsd00362
Organism: Staphylococcus shinii (Prokaryotes > Bacteria > Bacilli > Staphylococcus)
The steps and any description are KEGG's general ones. This genome's genes are matched to them by orthology.
Class: Metabolism > Xenobiotics biodegradation and metabolism

[Reactions]
- Catechol => 2-Hydroxymuconate semialdehyde. Catechol + Oxygen <=> 2-Hydroxymuconate semialdehyde (R00816, EC 1.13.11.2). Catalysed by catechol 2,3-dioxygenase: JMB28_02535, JMB28_08800.
- 2-Hydroxymuconate <=> gamma-Oxalocrotonate (R03966, EC 5.3.2.6). Catalysed by 4-oxalocrotonate tautomerase: JMB28_14020, JMB28_07875.
- 3-Oxoadipyl-CoA => Succinyl-CoA + Acetyl-CoA. Succinyl-CoA + Acetyl-CoA <=> CoA + 3-Oxoadipyl-CoA (R00829, EC 2.3.1.16). Catalysed by acetyl-CoA acyltransferase: JMB28_13430.
- 3-Hydroxypimeloyl-CoA => 3-Oxopimeloyl-CoA. 3-Hydroxypimeloyl-CoA + NAD+ <=> 3-Oxopimeloyl-CoA + NADH + H+ (R05305, EC 1.1.1.35). Catalysed by 3-hydroxyacyl-CoA dehydrogenase: JMB28_13435.
- 3-Oxopimeloyl-CoA => Glutaryl-CoA. 3-Oxopimeloyl-CoA + CoA <=> Glutaryl-CoA + Acetyl-CoA (R05586, EC 2.3.1.16). Catalysed by acetyl-CoA acyltransferase: JMB28_13430.
- Glutaryl-CoA => Crotonoyl-CoA. Glutaryl-CoA + Electron-transferring flavoprotein <=> Crotonoyl-CoA + Reduced electron-transferring flavoprotein + CO2 (R02488, EC 1.3.8.6). Catalysed by glutaryl-CoA dehydrogenase: JMB28_13440.
- Acetoacetyl-CoA => Acetyl-CoA. 2 Acetyl-CoA <=> CoA + Acetoacetyl-CoA (R00238, EC 2.3.1.16, 2.3.1.9). Catalysed by acetyl-CoA C-acetyltransferase: JMB28_11535, JMB28_02280; acetyl-CoA acyltransferase: JMB28_13430.
- 3-Sulfocatechol => 2-Hydroxymuconate. 3-Sulfocatechol + Oxygen + H2O <=> 2-Hydroxymuconate + Sulfite (R07795, EC 1.13.11.2). Catalysed by catechol 2,3-dioxygenase: JMB28_02535, JMB28_08800.

[Compounds on the reference map, across all species]
Pyruvate; Acetyl-CoA; Oxaloacetate; Acetaldehyde; Catechol; Succinyl-CoA; Phenol; 4-Hydroxybenzoate; Benzoate; 2,3-Dihydroxybenzoate; 3,4-Dihydroxybenzoate; Acetoacetyl-CoA; Benzoyl-CoA; Glutaryl-CoA; Hydroquinone; 3-Hydroxybenzoate; 2-Hydroxy-2,4-pentadienoate; 2,5-Dihydroxybenzoate; 2-Hydroxymuconate semialdehyde; 3-Oxoadipate; Crotonoyl-CoA; Pimeloyl-CoA; (S)-3-Hydroxybutanoyl-CoA; 3-Carboxy-cis,cis-muconate; 2-Carboxy-2,5-dihydro-5-oxofuran-2-acetate; Benzene; Resorcinol; 2-Maleylacetate; 3-Oxoadipyl-CoA; Glutaconyl-1-CoA; cis,cis-Muconate; 2-Hydroxymuconate; 4-Methoxybenzoate; Benzene-1,2,4-triol; 4-Hydroxybenzoyl-CoA; gamma-Oxalocrotonate; 2-Oxo-2,3-dihydrofuran-5-acetate; 4-Hydroxy-2-oxopentanoate; 2-Pyrone-4,6-dicarboxylate; 3-Hydroxy-cis,cis-muconate; 4-Oxocyclohexanecarboxylate; cis-1,2-Dihydrobenzene-1,2-diol; 4-Carboxy-4-hydroxy-2-oxoadipate; (1E,3E)-4-Hydroxybuta-1,3-diene-1,2,4-tricarboxylate; trans-4-Hydroxycyclohexanecarboxylate; (1E)-4-Oxobut-1-ene-1,2,4-tricarboxylate; 3-Carboxy-2-hydroxymuconate semialdehyde; 4-Carboxy-2-hydroxymuconate semialdehyde; 3-Carboxy-2,5-dihydro-5-oxofuran-2-acetate; 2-Hydroxy-2-hydropyrone-4,6-dicarboxylate; Parapyruvate; 4-Methylene-2-oxoglutarate; (1R,6S)-1,6-Dihydroxycyclohexa-2,4-diene-1-carboxylate; Cyclohexa-1,5-diene-1-carbonyl-CoA; 2-Aminobenzenesulfonate; 3-Sulfocatechol; 3-Hydroxypimeloyl-CoA; 3-Oxopimeloyl-CoA; 6-Carboxyhex-2-enoyl-CoA; 6-Hydroxycyclohex-1-ene-1-carbonyl-CoA; Cyclohexa-2,5-diene-1-carbonyl-CoA; Cyclohexa-1,4-diene-1-carbonyl-CoA; Cyclohex-1-ene-1-carbonyl-CoA; 2-Hydroxycyclohexane-1-carbonyl-CoA; 2-Oxocyclohexane-1-carbonyl-CoA; 6-Oxocyclohex-1-ene-1-carbonyl-CoA; Cyclohexane-1-carboxylate; Cyclohexane-1-carbonyl-CoA; 5-Carboxy-2-pentenoyl-CoA; (S)-5-Oxo-2,5-dihydrofuran-2-acetate; 3,4-Didehydroadipyl-CoA; 3,4-Didehydroadipyl-CoA semialdehyde; 2,3-Epoxy-2,3-dihydrobenzoyl-CoA; 2,6-Dihydroxybenzoate; cis-4-Hydroxycyclohexane-1-carboxylate; 4-Oxocyclohex-2-ene-1-carboxylate; 4-Oxocyclohex-2,5-dienecarboxylate

[Related pathways]
- Glycolysis / Gluconeogenesis; Citrate cycle (TCA cycle); Tyrosine metabolism; Phenylalanine metabolism; Chlorocyclohexane and chlorobenzene degradation; Folate biosynthesis
